Bacterial cellulose biosynthesis in Pandoraea communis

Class: Glycan metabolism. Proteins placed by automatic annotation (unreviewed entries).

Member: cellulose synthase (UDP-forming) (EC 2.4.1.12). Genes: PCO31111_02811 (A0A5E4VSX2)
  [(1->4)-beta-D-glucosyl](n) + UDP-alpha-D-glucose = [(1->4)-beta-D-glucosyl](n+1) + UDP + H(+) [RHEA:19929]
Other members. Genes: PCO31111_02813 (A0A5E4VPF3), PCO31111_02815 (A0A5E4VTI1)
